Sulfur metabolism - Acidithiobacillus thiooxidans
KEGG pathway atx00920
Organism: Acidithiobacillus thiooxidans (Prokaryotes > Bacteria > other Pseudomonadota > Acidithiobacillus)
Derived from the reference map by orthology, which does not show that the pathway is active here.
Class: Metabolism > Energy metabolism

Reactions:
* Sulfate <=> Adenylyl sulfate. ATP + Sulfate <=> Diphosphate + Adenylyl sulfate (R00529, EC 2.7.7.4). Catalysed by sulfate adenylyltransferase: sat_cysC (GCD22_00907).
* L-Serine => O-Acetyl-L-serine. L-Serine + Acetyl-CoA <=> O-Acetyl-L-serine + CoA (R00586, EC 2.3.1.30). Catalysed by serine O-acetyltransferase: cysE (GCD22_02154).
* Thiosulfate => Tetrathionate. 2 Thiosulfate + Decylubiquinone <=> Tetrathionate + Decylubiquinol (R07177, EC 1.8.5.2). Catalysed by thiosulfate dehydrogenase (quinone): GCD22_02316.
* Thiosulfate => Sulfate. Thiosulfate + 5 H2O + 8 Ferricytochrome c <=> 2 Sulfate + 8 Ferrocytochrome c + 10 H+ (R10151). Catalysed by L-cysteine S-thiosulfotransferase: soxA (GCD22_03166), soxA (GCD22_00901); L-cysteine S-thiosulfotransferase: GCD22_03163, GCD22_00900; S-sulfosulfanyl-L-cysteine sulfohydrolase: nutA (GCD22_03168), mggB (GCD22_00897); sulfur-oxidizing protein SoxY: GCD22_03164, GCD22_00895; sulfur-oxidizing protein SoxZ: GCD22_03165, GCD22_00896.
* O-Succinyl-L-homoserine + Hydrogen sulfide => Succinate + L-Homocysteine. O-Succinyl-L-homoserine + Hydrogen sulfide <=> L-Homocysteine + Succinate (R01288, EC 2.5.1.-). Catalysed by O-succinylhomoserine sulfhydrylase: metZ (GCD22_02871).
* Hydrogen sulfide => Polysulfide. n Hydrogen sulfide + n Quinone <=> Polysulfide + n Hydroquinone (R10152, EC 1.8.5.4). Catalysed by sulfide:quinone oxidoreductase: sqor (GCD22_03207), sqor (GCD22_03640), ndc1 (GCD22_00356), sqr (GCD22_02301).
* S-Sulfanylglutathione => Sulfite. S-Sulfanylglutathione + Oxygen + H2O <=> Glutathione + Sulfite (R08678, EC 1.13.11.18). Catalysed by sulfur dioxygenase: ethe1 (GCD22_01295).
* Sulfite => Sulfate. Sulfite + Quinone + H2O <=> Sulfate + Hydroquinone (R11487, EC 1.8.5.6). Catalysed by sulfite dehydrogenase (quinone) subunit SoeA: soeA (GCD22_03157), soeA (GCD22_01490); sulfite dehydrogenase (quinone) subunit SoeB: soeB (GCD22_03156), soeB (GCD22_01489); sulfite dehydrogenase (quinone) subunit SoeC: soeC (GCD22_03155), soeC (GCD22_01488).
* L-Homoserine => O-Succinyl-L-homoserine. Succinyl-CoA + L-Homoserine <=> CoA + O-Succinyl-L-homoserine (R01777, EC 2.3.1.46). Catalysed by homoserine O-acetyltransferase/O-succinyltransferase: metXS (GCD22_00380).

Modules complete in this genome:
* Sulfur oxidation, SOX system, thiosulfate => sulfate (M00595)
* Sulfur oxidation, tetrathionate intermediate (S4I) pathway, thiosulfate => sulfur + sulfate + thiosulfate (M00984)
